Lipoprotein biosynthesis (N-acyl transfer) in Aromatoleum aromaticum EbN1

Class: Protein modification. Proteins placed by automatic annotation (unreviewed entries).

Member: apolipoprotein N-acyltransferase (EC 2.3.1.269). Genes: lnt (ebA1334, Q5P764)
  N-terminal S-1,2-diacyl-sn-glyceryl-L-cysteinyl-[lipoprotein] + a glycerophospholipid = N-acyl-S-1,2-diacyl-sn-glyceryl-L-cysteinyl-[lipoprotein] + a 2-acyl-sn-glycero-3-phospholipid + H(+) [RHEA:48228]
